L-valine degradation in Calidris pygmaea

Class: Amino-acid degradation. Proteins placed by automatic annotation (unreviewed entries).

Member: 3-hydroxyisobutyrate dehydrogenase (EC 1.1.1.31). Genes: ENSCPGG00000004700.1 (A0A8C3PJN1)
  3-hydroxy-2-methylpropanoate + NAD(+) = 2-methyl-3-oxopropanoate + NADH + H(+) [RHEA:17681]
Member: 3-hydroxyisobutyryl-CoA hydrolase (EC 3.1.2.4). Genes: ENSCPGG00000014050.1 (A0A8C3K8W9)
  3-hydroxy-2-methylpropanoyl-CoA + H2O = 3-hydroxy-2-methylpropanoate + CoA + H(+) [RHEA:20888]
